Organism: Nitrospira defluvii, genome GCA_000196815.1 (Other_Bacteria); 17 of 27 orthologous groups of one pathway present.

- FimT, Type IV pilus assembly protein FimT or FimU (COG4970): NIDE4096 (CBK43765.1, 134 aa), NIDE4101 (CBK43770.1, 144 aa)
- GspD, Type II/type III secretion systems/type IV pilus secretin GspD/PulD/PilQ/YscC/InvG/EscC/HrcC,GspD/ SctC family (COG1450): NIDE2830 (CBK42535.1, 765 aa)
- GspE, Type II secretion system/type IV pilus assembly ATPase GspE/PulE/PilB (COG2804): NIDE1508 (CBK41248.1, 770 aa), NIDE2825 (CBK42530.1, 577 aa), NIDE4097 (CBK43766.1, 555 aa)
- GspF, Type II secretion system/type IV pilus membrane platform protein GspF/PulF/PilC (COG1459): NIDE0777 (CBK40544.1, 405 aa), NIDE2826 (CBK42531.1, 404 aa)
- GspL, Type II secretion system/type IV pilus alignment protein GspL/PulL/PilM (COG4972): NIDE1348 (CBK41098.1, 365 aa), NIDE2824 (CBK42529.1, 335 aa)
- GspM, Type II secretion system/type IV pilus alignment protein GspM/PulM/PilN (COG3166): NIDE1349 (CBK41099.1, 184 aa), NIDE2823 (CBK42528.1, 208 aa)
- GspO, Type II secretion system/type IV prepilin peptidase GspO/PulO/PilD (COG1989): NIDE4102 (CBK43771.1, 259 aa)
- GspO, Type II secretion system/type IV prepilin peptidase GspO/PulO/PilD (COG2165): NIDE0685 (CBK40454.1, 209 aa), NIDE2817 (CBK42522.1, 132 aa), NIDE2820 (CBK42525.1, 209 aa), NIDE3439 (CBK43125.1, 175 aa)
- ComE, Type II secretion system/DNA uptake membrane channel ComE/HofQ (COG4796): NIDE1352 (CBK41102.1, 664 aa)
- PilO, Type II secretion system/type IV pilus alignment protein PilO (COG3167): NIDE1350 (CBK41100.1, 207 aa), NIDE2822 (CBK42527.1, 190 aa)
- PilE, Type IV pilus minor pilin/pseudopilin PilE (COG4968): NIDE2828 (CBK42533.1, 135 aa), NIDE3438 (CBK43124.1, 179 aa)
- PilF, Type IV pilus assembly pilotin PilF, contains TPR repeats (COG3063): NIDE0308 (CBK40088.1, 349 aa), NIDE0624 (CBK40396.1, 399 aa), NIDE1061 (CBK40821.1, 171 aa), NIDE2465 (CBK42175.1, 225 aa), NIDE2640 (CBK42346.1, 639 aa), NIDE3352 (CBK43039.1, 233 aa), NIDE3437 (CBK43123.1, 665 aa), NIDE3727 (CBK43405.1, 745 aa), NIDE3812 (CBK43487.1, 723 aa), NIDE4340 (CBK44000.1, 227 aa)
- PilT, Type IV pilus retraction ATPase PilT/PilU (COG2805): NIDE3448 (CBK43134.1, 353 aa)
- PilV, Type IV pilus minor pilin/pseudopilin PilV (COG4967): NIDE4100 (CBK43769.1, 175 aa)
- PilW, Type IV pilus minor pilin/pseudopilin PilW (COG4966): NIDE4094 (CBK43763.1, 367 aa)
- PilX, Type IV pilus assembly protein PilX (COG4726): NIDE4098 (CBK43767.1, 477 aa)
- PilY1, Type IV pilus tip-associated adhesin PilY1 (COG3419): NIDE4091 (CBK43760.1, 1474 aa)
Not found in this genome: EpsS (COG6003), GspC (COG3031), GspN (COG6001), GspS (COG6002), PulJ (COG4795), FimV (COG3170), PilA (COG4969), PilJ (COG6004), PilX2 (COG6006), PilY2 (COG6005)

Pathway or system: Type II secretion/Type IV pili.
